EMBL GEMs Rhodothermus marinus DSM 4252: Murein Recycling
Organism: Rhodothermus marinus DSM 4252
25 reactions and 15 genes.
The model file names no subsystems; reactions are grouped by the subsystem or pathway that their identifiers have in BiGG, VMH, KEGG or MetaCyc, so a group may be only a fragment of its pathway.

reaction | equation | compartment | EC | gene rule | PMID
MDDEP3pp: Murein D,D-endopeptidase (murein5px4p) (periplasm) | H2O + Two disacharide linked murein units, pentapeptide crosslinked tetrapeptide (A2pm->D-ala) (middle of chain) -> Two linked disacharide pentapeptide and tetrapeptide murein units (uncrosslinked, middle of chain) | periplasm | - | WP_012844370.1 | -
MDDEP4pp: Murein D,D-endopeptidase (murein4px4px4p) (periplasm) | H2O + Three disacharide linked murein units (tetrapeptide crosslinked tetrapeptide (A2pm->D-ala) & tetrapeptide corsslinked tetrapeptide (A2pm->D-ala)) (middle of chain) -> Three disacharide linked murein units (tetrapeptide crosslinked tetrapeptide (A2pm->D-ala), one uncrosslinked tetrapaptide) (middle of chain) | periplasm | - | WP_012844370.1 | -
MLTGY4pp: Murein lytic transglycosylase (murein4px4p4p) (periplasm) | Three disacharide linked murein units (tetrapeptide crosslinked tetrapeptide (A2pm->D-ala), one uncrosslinked tetrapaptide) (middle of chain) -> N-Acetyl-D-glucosamine(anhydrous)N-Acetylmuramyl-tetrapeptide + Two disacharide linked murein units, tetrapeptide corsslinked tetrapeptide (A2pm->D-ala) (middle of chain) | periplasm | - | WP_012842733.1 or WP_012844015.1 | -
AGM4Pt2pp: GlcNAc-anhMurNAc tetrapeptide transport in via proton symport (periplasm) | N-Acetyl-D-glucosamine(anhydrous)N-Acetylmuramyl-tetrapeptide [periplasm] + H+ [periplasm] -> N-Acetyl-D-glucosamine(anhydrous)N-Acetylmuramyl-tetrapeptide [cytosol] + H+ [cytosol] | several | - | - | -
AGM4PA: N-Acetyl-D-glucosamine(anhydrous)N-Acetylmuramyl-tetrapeptide amidase | N-Acetyl-D-glucosamine(anhydrous)N-Acetylmuramyl-tetrapeptide + H2O -> L-alanine-D-glutamate-meso-2,6-diaminoheptanedioate-D-alanine + N-Acetyl-D-glucosamine(anhydrous)N-Acetylmuramic acid | cytosol | - | WP_012843321.1 | -
4PCP: Tetrapeptide L,D-carboxypeptidase | L-alanine-D-glutamate-meso-2,6-diaminoheptanedioate-D-alanine + H2O -> L-alanine-D-glutamate-meso-2,6-diaminoheptanedioate + D-Alanine | cytosol | - | WP_012844365.1 | -
UM3PL: UDP-N-acetylmuramate:L-alanyl-gamma-D-glutamyl-meso-diaminopimelate ligase | L-alanine-D-glutamate-meso-2,6-diaminoheptanedioate + ATP + UDP-N-acetylmuramate -> ADP + H+ + Phosphate + UDP-N-acetylmuramoyl-L-alanyl-D-gamma-glutamyl-meso-2,6-diaminopimelate | cytosol | - | WP_012843338.1 | -
UM4PL: UDP-N-acetylmuramate:L-alanyl-gamma-D-glutamyl-meso-diaminopimelate-D-alanine ligase | L-alanine-D-glutamate-meso-2,6-diaminoheptanedioate-D-alanine + ATP + UDP-N-acetylmuramate -> ADP + H+ + Phosphate + UDP-N-acetylmuramoyl-L-alanyl-D-gamma-glutamyl-meso-2,6-diaminopimelate-D-alanine | cytosol | - | WP_012843338.1 | -
UM4PCP: UDP-N-acetylmuramoyl-L-alanyl-D-gamma-glutamyl-meso-2,6-diaminopimelate-D-alanine L,D-carboxypeptidase | H2O + UDP-N-acetylmuramoyl-L-alanyl-D-gamma-glutamyl-meso-2,6-diaminopimelate-D-alanine -> D-Alanine + UDP-N-acetylmuramoyl-L-alanyl-D-gamma-glutamyl-meso-2,6-diaminopimelate | cytosol | - | WP_012844365.1 | -
AGMH: N-Acetyl-D-glucosamine(anhydrous)N-Acetylmuramyl beta -1,4-N-acetylglucosaminidase | N-Acetyl-D-glucosamine(anhydrous)N-Acetylmuramic acid + H2O -> N-Acetyl-D-glucosamine + 1,6-anhydrous-N-Acetylmuramate | cytosol | - | - | -
ACGAMK: N-acetylglucosamine kinase | N-Acetyl-D-glucosamine + ATP -> N-Acetyl-D-glucosamine 6-phosphate + ADP + H+ | cytosol | 2.7.1.59 | - | -
ANHMK: 1,6-anhydrous-N-Acetylmuramate kinase | 1,6-anhydrous-N-Acetylmuramate + ATP + H2O -> N-acetylmuramate 6-phosphate + ADP + H+ | cytosol | - | WP_012844550.1 | -
AGM4PCP: N-Acetyl-D-glucosamine(anhydrous)N-Acetylmuramyl-tetrapeptide L,D-carboxypeptidase | N-Acetyl-D-glucosamine(anhydrous)N-Acetylmuramyl-tetrapeptide + H2O -> D-Alanine + N-Acetyl-D-glucosamine(anhydrous)N-Acetylmuramyl-tripeptide | cytosol | - | WP_012844365.1 | -
AGM3PA: N-Acetyl-D-glucosamine(anhydrous)N-Acetylmuramyl-tripeptide amidase | N-Acetyl-D-glucosamine(anhydrous)N-Acetylmuramyl-tripeptide + H2O -> L-alanine-D-glutamate-meso-2,6-diaminoheptanedioate + N-Acetyl-D-glucosamine(anhydrous)N-Acetylmuramic acid | cytosol | - | WP_012843321.1 | -
AGM4PH: N-Acetyl-D-glucosamine(anhydrous)N-Acetylmuramyl-tetrapeptide beta -1,4-N-acetylglucosaminidase | N-Acetyl-D-glucosamine(anhydrous)N-Acetylmuramyl-tetrapeptide + H2O -> N-Acetyl-D-glucosamine + 1,6-anhydrous-N-Acetylmuramyl-tetrapeptide | cytosol | - | - | -
AM4PA: Anhydrous-N-Acetylmuramyl-tetrapeptide amidase | 1,6-anhydrous-N-Acetylmuramyl-tetrapeptide + H2O -> L-alanine-D-glutamate-meso-2,6-diaminoheptanedioate-D-alanine + 1,6-anhydrous-N-Acetylmuramate | cytosol | - | WP_012843321.1 | -
AM4PCP: Anhydrous-N-Acetylmuramyl-tetrapeptide L,D-carboxypeptidase | 1,6-anhydrous-N-Acetylmuramyl-tetrapeptide + H2O -> D-Alanine + 1,6-anhydrous-N-Acetylmuramyl-tripeptide | cytosol | - | WP_012844365.1 | -
AM3PA: Anhydrous-N-Acetylmuramyl-tripeptide amidase | 1,6-anhydrous-N-Acetylmuramyl-tripeptide + H2O -> L-alanine-D-glutamate-meso-2,6-diaminoheptanedioate + 1,6-anhydrous-N-Acetylmuramate | cytosol | - | WP_012843321.1 | -
MDDEP1pp: Murein D,D-endopeptidase (murein4px4p) (periplasm) | H2O + Two disacharide linked murein units, tetrapeptide corsslinked tetrapeptide (A2pm->D-ala) (middle of chain) -> Two linked disacharide tetrapeptide murein units (uncrosslinked, middle of chain) | periplasm | - | WP_012844370.1 | -
MLTGY1pp: Murein lytic transglycosylase (murein4p4p) (periplasm) | Two linked disacharide tetrapeptide murein units (uncrosslinked, middle of chain) -> 2 N-Acetyl-D-glucosamine(anhydrous)N-Acetylmuramyl-tetrapeptide | periplasm | - | WP_012842733.1 or WP_012844015.1 | -
MLDEP1pp: Murein L,D-endopeptidase (murein3px3p) (periplasm) | H2O + Two disacharide linked murein units, tripeptide crosslinked tripeptide (A2pm->A2pm) (middle of chain) -> Two linked disacharide tripeptide murein units (uncrosslinked, middle of chain) | periplasm | - | WP_012842610.1 or WP_012842824.1 or WP_012842903.1 or WP_012843848.1 or WP_012844465.1 or WP_012844618.1 or WP_012845039.1 or WP_012845229.1 | -
MLTGY3pp: Murein lytic transglycosylase (murein3p3p) (periplasm) | Two linked disacharide tripeptide murein units (uncrosslinked, middle of chain) -> 2 N-Acetyl-D-glucosamine(anhydrous)N-Acetylmuramyl-tripeptide | periplasm | - | WP_012842733.1 or WP_012844015.1 | -
AGM3Pt2pp: GlcNAc-anhMurNAc tripeptide transport in via proton symport (periplasm) | N-Acetyl-D-glucosamine(anhydrous)N-Acetylmuramyl-tripeptide [periplasm] + H+ [periplasm] -> N-Acetyl-D-glucosamine(anhydrous)N-Acetylmuramyl-tripeptide [cytosol] + H+ [cytosol] | several | - | - | -
MLDEP2pp: Murein L,D-endopeptidase (murein5px3p) (periplasm) | H2O + Two disacharide linked murein units, pentapeptide corsslinked tripeptide (A2pm->A2pm) (middle of chain) -> Two linked disacharide pentapeptide and tripeptide murein units (uncrosslinked, middle of chain) | periplasm | - | WP_012842610.1 or WP_012842824.1 or WP_012842903.1 or WP_012843848.1 or WP_012844465.1 or WP_012844618.1 or WP_012845039.1 or WP_012845229.1 | -
MLTGY2pp: Murein lytic transglycosylase (murein4p3p) (periplasm) | Two linked disacharide tetrapeptide and tripeptide murein units (uncrosslinked, middle of chain) -> N-Acetyl-D-glucosamine(anhydrous)N-Acetylmuramyl-tripeptide + N-Acetyl-D-glucosamine(anhydrous)N-Acetylmuramyl-tetrapeptide | periplasm | - | WP_012842733.1 or WP_012844015.1 | -